Organism: Bifidobacterium catulorum. Proteins placed by automatic annotation (unreviewed entries).

Other members. Genes: mtnN (DF200_09995, A0A2U2MQ64)

Pathway: L-methionine biosynthesis via salvage pathway (amino-acid biosynthesis) in Bifidobacterium catulorum.
